A KEGG organism pathway
Organism: Pectobacterium atrosepticum JG10-08 (Prokaryotes > Bacteria > Enterobacteria > Pectobacterium)
Genes are placed on KEGG's reference pathway by orthology. The organism may not use every step.

Reaction sequence 1:
(1) Acetyl-CoA + Oxaloacetate <=> Citrate. Citrate + CoA <=> Acetyl-CoA + H2O + Oxaloacetate (R00351, EC 2.3.3.1). Catalysed by citrate synthase: gltA (EV46_06855), gltA (EV46_20510).
(2) Citrate <=> cis-Aconitate. Citrate <=> cis-Aconitate + H2O (R01325, EC 4.2.1.3). Catalysed by aconitate hydratase 2 / 2-methylisocitrate dehydratase: EV46_18525; aconitate hydratase A / 2-methylisocitrate dehydratase: EV46_09330.
(3) cis-Aconitate <=> Isocitrate. Isocitrate <=> cis-Aconitate + H2O (R01900, EC 4.2.1.3). Catalysed by aconitate hydratase 2 / 2-methylisocitrate dehydratase: EV46_18525; aconitate hydratase A / 2-methylisocitrate dehydratase: EV46_09330.
(4) Isocitrate => Glyoxylate. Isocitrate <=> Succinate + Glyoxylate (R00479, EC 4.1.3.1). Catalysed by isocitrate/methylisocitrate lyase: EV46_19820.
(5) Acetyl-CoA + Glyoxylate <=> (S)-Malate. (S)-Malate + CoA <=> Acetyl-CoA + H2O + Glyoxylate (R00472, EC 2.3.3.9). Catalysed by malate synthase: EV46_19825.
(6) (S)-Malate <=> Oxaloacetate. (S)-Malate + NAD+ <=> Oxaloacetate + NADH + H+ (R00342, EC 1.1.1.37). Catalysed by malate dehydrogenase: EV46_02950.

Further reactions:
  Acetyl-CoA => Acetoacetyl-CoA. 2 Acetyl-CoA <=> CoA + Acetoacetyl-CoA (R00238, EC 2.3.1.9). Catalysed by acetyl-CoA C-acetyltransferase: EV46_06450.
  Crotonoyl-CoA => (2S)-Ethylmalonyl-CoA. (2S)-Ethylmalonyl-CoA + NADP+ <=> Crotonoyl-CoA + CO2 + NADPH + H+ (R09291, EC 1.3.1.85). Catalysed by crotonyl-CoA carboxylase/reductase: EV46_04860.
  2-Phosphoglycolate => Glycolate. 2-Phosphoglycolate + H2O <=> Glycolate + Orthophosphate (R01334, EC 3.1.3.18). Catalysed by phosphoglycolate phosphatase: EV46_20345.
  Glycine => L-Serine. 5,10-Methylenetetrahydrofolate + Glycine + H2O <=> Tetrahydrofolate + L-Serine (R00945, EC 2.1.2.1). Catalysed by glycine hydroxymethyltransferase: EV46_16115, glyA (EV46_20130).
  Hydroxypyruvate => D-Glycerate. D-Glycerate + NAD+ <=> Hydroxypyruvate + NADH + H+ (R01388, EC 1.1.1.29, 1.1.1.81). Catalysed by glycerate dehydrogenase: EV46_13295; glyoxylate/hydroxypyruvate/2-ketogluconate reductase: EV46_00395.
  Hydroxypyruvate => D-Glycerate. D-Glycerate + NADP+ <=> Hydroxypyruvate + NADPH + H+ (R01392, EC 1.1.1.79, 1.1.1.81). Catalysed by glyoxylate/hydroxypyruvate/2-ketogluconate reductase: EV46_00395.
  Glycine => Ammonia. Glycine + Tetrahydrofolate + NAD+ <=> 5,10-Methylenetetrahydrofolate + Ammonia + CO2 + NADH + H+ (R01221, EC 1.4.1.27). Catalysed by glycine cleavage system P protein (glycine dehydrogenase): EV46_03245; dihydrolipoyl dehydrogenase: EV46_18565; glycine cleavage system T protein (aminomethyltransferase): gcvT (EV46_03235); glycine cleavage system H protein: EV46_03240.
  Glycolaldehyde <=> Glycolate. Glycolaldehyde + NAD+ + H2O <=> Glycolate + NADH + H+ (R01333, EC 1.2.1.21). Catalysed by lactaldehyde dehydrogenase / glycolaldehyde dehydrogenase: EV46_00605.
  Glycolate <=> Glyoxylate. Glycolate + NADP+ <=> Glyoxylate + NADPH + H+ (R00465, EC 1.1.1.79). Catalysed by glyoxylate/hydroxypyruvate/2-ketogluconate reductase: EV46_00395.
  Glycolate <=> Glyoxylate. Glycolate + NAD+ <=> Glyoxylate + NADH + H+ (R00717, EC 1.1.1.29). Catalysed by glycerate dehydrogenase: EV46_13295.
  L-Glutamate => L-Glutamine. ATP + L-Glutamate + Ammonia <=> ADP + Orthophosphate + L-Glutamine (R00253, EC 6.3.1.2). Catalysed by glutamine synthetase: glnA (EV46_00160).
  D-Glycerate <=> 2-Hydroxy-3-oxopropanoate. D-Glycerate + NAD+ <=> 2-Hydroxy-3-oxopropanoate + NADH + H+ (R01745, EC 1.1.1.60). Catalysed by 2-hydroxy-3-oxopropionate reductase: garR (EV46_17730).
  D-Glycerate <=> 2-Hydroxy-3-oxopropanoate. D-Glycerate + NADP+ <=> 2-Hydroxy-3-oxopropanoate + NADPH + H+ (R01747, EC 1.1.1.60). Catalysed by 2-hydroxy-3-oxopropionate reductase: garR.
  D-Glycerate => 2-Phospho-D-glycerate. D-Glycerate + ATP <=> 2-Phospho-D-glycerate + ADP (R08572, EC 2.7.1.165). Catalysed by glycerate 2-kinase: EV46_17725.
  Acetate => Acetyl-CoA. ATP + Acetate + CoA <=> AMP + Diphosphate + Acetyl-CoA (R00235, EC 6.2.1.1). Catalysed by acetyl-CoA synthetase: EV46_03565.
  4-Hydroxy-2-oxoglutarate <=> Pyruvate + Glyoxylate (R00470, EC 4.1.3.42). Catalysed by 2-dehydro-3-deoxyphosphogluconate aldolase / (4S)-4-hydroxy-2-oxoglutarate aldolase: EV46_11935.
  N-Formylderivatives => Formate. 10-Formyltetrahydrofolate + H2O <=> Formate + Tetrahydrofolate (R00944, EC 3.5.1.10). Catalysed by formyltetrahydrofolate deformylase: EV46_11215.
  Ethylene glycol <=> Glycolaldehyde. Ethylene glycol + NAD+ <=> Glycolaldehyde + NADH + H+ (R01781, EC 1.1.1.77). Catalysed by lactaldehyde reductase: EV46_03230.

Compounds on the reference map, across all species:
Oxygen; CO2; Ammonia; Pyruvate; Acetyl-CoA; L-Glutamate; 2-Oxoglutarate; Hydrogen peroxide; Acetate; Oxaloacetate; Glycine; Succinate; Glyoxylate; Formate; L-Glutamine; L-Serine; Succinyl-CoA; Propanoyl-CoA; Glycerone phosphate; Butanoyl-CoA; (S)-Malate; Citrate; Glycolate; Hydroxypyruvate; 3-Phospho-D-glycerate; Oxalate; D-Glycerate; Glycolaldehyde; Isocitrate; Oxalyl-CoA; Acetoacetyl-CoA; cis-Aconitate; meso-Tartaric acid; 2-Phospho-D-glycerate; (S)-Methylmalonyl-CoA; Formyl-CoA; Crotonoyl-CoA; Pentanoyl-CoA; (R,R)-Tartaric acid; Dihydroxyfumarate; 2-Phosphoglycolate; 4-Hydroxy-2-oxoglutarate; 2-Hydroxy-3-oxopropanoate; D-Ribulose 1,5-bisphosphate; (R)-Methylmalonyl-CoA; Ethylene glycol; Mesaconate; 3-Ethylmalate; 3-Oxalomalate; 3-Propylmalate; Formyl phosphate; 2-Hydroxy-3-oxoadipate; 2-Hydroxy-3-oxosuccinate; trans-2,3-Epoxysuccinate; (R)-3-Hydroxybutanoyl-CoA; L-threo-3-Methylaspartate; L-Malyl-CoA; L-erythro-3-Methylmalyl-CoA; 2-Methylfumaryl-CoA; N-Formylderivatives; (2S)-Ethylmalonyl-CoA; (2S)-Methylsuccinyl-CoA; (2R)-Ethylmalonyl-CoA; D-Ribulose 1-phosphate

Name of this pathway: Glyoxylate and dicarboxylate metabolism - Pectobacterium atrosepticum JG10-08
KEGG pathway patr00630
Class: Metabolism > Carbohydrate metabolism

Modules complete in this genome:
  Glyoxylate cycle (M00012)
  Glycine cleavage system (M00621)

Related pathways:
  Glycolysis / Gluconeogenesis; Citrate cycle (TCA cycle); Pentose phosphate pathway; Ascorbate and aldarate metabolism; Fatty acid degradation; Purine metabolism; Alanine, aspartate and glutamate metabolism; Glycine, serine and threonine metabolism; Pyruvate metabolism; Carbon fixation by Calvin cycle; Vitamin B6 metabolism; Nitrogen metabolism
